EMBL GEMs Streptomyces phaeochromogenes NRRL B 1248: TCA cycle
Organism: Streptomyces phaeochromogenes NRRL B 1248
4 reactions and 4 genes.
The model file names no subsystems; reactions are grouped by the subsystem or pathway that their identifiers have in BiGG, VMH, KEGG or MetaCyc, so a group may be only a fragment of its pathway.

1. 2-oxoglutarate synthase (rev) (OOR3r), EC 1.2.7.3
   2-Oxoglutarate + CoA + H+ + Oxidized ferredoxin -> CO2 + Succinyl-CoA + Reduced ferredoxin  (cytosol)

2. Pyruvate carboxylase (PC), EC 6.4.1.1
   ATP + Bicarbonate + Pyruvate -> ADP + H+ + Oxaloacetate + Phosphate  (cytosol)
   Genes: WP_055612519.1 or WP_055615471.1

3. Pyruvate dehydrogenase (dihydrolipoamide dehydrogenase) reversible (PDHcr), EC 1.8.1.4
   NAD+ + Dihydrolipoamide -> H+ + NADH + Lipoamide  (cytosol)
   Genes: OG437_RS30715 [WP_055615595_1] and OG437_RS44255 [WP_055616074_1]

4. Oxoglutarate dehydrogenase (lipoamide) (AKGDa), EC 1.2.4.2
   2-Oxoglutarate + H+ + Lipoamide <-> CO2 + S Succinyldihydrolipoamide  (cytosol)